Inorganic Ion Transport and Metabolism in Ramlibacter tataouinensis 5 10
Subsystem of EMBL GEMs Ramlibacter tataouinensis 5 10, a genome-scale metabolic model of Ramlibacter tataouinensis 5 10. It holds 33 reactions and 33 genes.
The model file names no subsystems; reactions are grouped by the subsystem or pathway that their identifiers have in BiGG, VMH, KEGG or MetaCyc, so a group may be only a fragment of its pathway.

1. Arsenate reductase, EC 1.20.4.1
   Arsenate + 2 Reduced glutathione → Arsenite + Oxidized glutathione + H2O  (cytosol)

2. Calcium (Ca+2) transport out via proton antiport (periplasm)
   Calcium [cytosol] + H+ [periplasm] → H+ [cytosol] + Calcium [periplasm]
   Genes: WP_061497157.1

3. Chloride transport out via proton antiport (2:1) (periplasm)
   H+ [cytosol] + 2 Chloride [periplasm] → 2 Chloride [cytosol] + H+ [periplasm]

4. Copper transport in via permease (no H+)
   Cu2+ [periplasm] → Cu2+ [cytosol]

5. Glycosyl transferase
   Enterochelin + UDPglucose → H+ + UDP + Enterobactin monoglycosylated  (cytosol)

6. Glycosyl transferase
   UDPglucose + Enterobactin monoglycosylated → H+ + UDP + Salmochelin-S4  (cytosol)

7. FMNH2-dependent monooxygenase (methanesulfonate), EC 1.14.14.5
   Reduced FMN + Methanesulfonate + O2 → Formaldehyde + FMN + H+ + H2O + Sulfite  (cytosol)

8. FMNH2-dependent monooxygenase (butanesulfonate), EC 1.14.14.5
   Butanesulfonate + Reduced FMN + O2 → Butanal + FMN + H+ + H2O + Sulfite  (cytosol)

9. Iron (III) transport via ABC system (periplasm to cytoplasm), EC 3.6.3.30
   ATP [cytosol] + H2O [cytosol] + Fe3+ [periplasm] → ADP [cytosol] + Fe3+ [cytosol] + H+ [cytosol] + Phosphate [cytosol]
   Genes: WP_061498727.1 and WP_061499954.1 and WP_061499958.1

10. Enterochelin transport (secretion periplasm)
   Enterochelin [periplasm] + H+ [periplasm] → H+ [cytosol] + Enterochelin [extracellular space]
   Genes: WP_061495094.1 or WP_061500830.1 or WP_061501841.1

11. Magnesium (+2) transport in via diffusion
   Magnesium [periplasm] → Magnesium [cytosol]
   Genes: WP_061499406.1

12. Manganese (Mn+2) transport out via proton antiport (periplasm)
   Mn2+ [cytosol] + H+ [periplasm] → H+ [cytosol] + Mn2+ [periplasm]
   Genes: WP_061500160.1

13. Molybdate transport via ABC system (periplasm), EC 3.6.3.29
   ATP [cytosol] + H2O [cytosol] + Molybdate [periplasm] → ADP [cytosol] + H+ [cytosol] + Molybdate [cytosol] + Phosphate [cytosol]
   Genes: (WP_061496123.1 and WP_061496125.1 and WP_061496127.1) or (WP_061494946.1 and WP_061503372.1 and WP_061503373.1 and WP_061503374.1)

14. Sodium transport out via proton antiport (cytoplasm to periplasm)
   Sodium [cytosol] + H+ [periplasm] → H+ [cytosol] + Sodium [periplasm]
   Genes: WP_061502050.1 or WP_061503641.1

15. Ammonia reversible transport (periplasm)
   Ammonium [periplasm] ⇌ Ammonium [cytosol]
   Genes: WP_061499229.1 (can also be spontaneous)

16. Nitrate transport in via nitrite antiport (periplasm)
   Nitrite [cytosol] + Nitrate [periplasm] → Nitrate [cytosol] + Nitrite [periplasm]
   Genes: WP_061502992.1

17. NO transport (diffusion)
   Nitric oxide [periplasm] ⇌ Nitric oxide [cytosol]
   Genes: none (spontaneous)

18. Phosphate reversible transport via symport (periplasm)
   H+ [periplasm] + Phosphate [periplasm] ⇌ H+ [cytosol] + Phosphate [cytosol]
   Genes: WP_061501978.1

19. Phosphate transport via ABC system (uptake, periplasm), EC 3.6.3.27
   ATP [cytosol] + H2O [cytosol] + Phosphate [periplasm] → ADP [cytosol] + H+ [cytosol] + 2 Phosphate [cytosol]
   Genes: WP_061495089.1 and WP_061495092.1 and WP_061495094.1 and WP_061503609.1

20. Salmochelin S4 transport secretion periplasm
   H+ [periplasm] + Salmochelin-S4 [periplasm] → H+ [cytosol] + Salmochelin-S4 [extracellular space]

21. Sulfate transport in via proton symport (periplasm to cytoplasm)
   H+ [periplasm] + Sulfate [periplasm] → H+ [cytosol] + Sulfate [cytosol]
   Genes: WP_061501713.1

22. Sulfate transport via ABC system (periplasm), EC 3.6.3.25
   ATP [cytosol] + H2O [cytosol] + Sulfate [periplasm] → ADP [cytosol] + H+ [cytosol] + Phosphate [cytosol] + Sulfate [cytosol]
   Genes: (WP_061496123.1 and WP_061496125.1 and WP_061496127.1) or (WP_061494946.1 and WP_061503372.1 and WP_061503373.1 and WP_061503374.1)

23. Thiosulfate transport via ABC system (periplasm), EC 3.6.3.25
   ATP [cytosol] + H2O [cytosol] + Thiosulfate [periplasm] → ADP [cytosol] + H+ [cytosol] + Phosphate [cytosol] + Thiosulfate [cytosol]
   Genes: WP_061494946.1 and WP_061503372.1 and WP_061503373.1 and WP_061503374.1

24. Zinc (Zn+2) transport out via proton antiport (periplasm)
   Zinc [cytosol] + H+ [periplasm] → H+ [cytosol] + Zinc [periplasm]
   Genes: WP_061500160.1

25. Cobalt (Co+2) transport out via proton antiport (periplasm)
   Co2+ [cytosol] + H+ [periplasm] → H+ [cytosol] + Co2+ [periplasm]
   Genes: WP_061500160.1

26. Cobalt transport in via permease (no H+)
   Co2+ [periplasm] → Co2+ [cytosol]
   Genes: WP_061499406.1

27. Iron (II) transport via ABC system (periplasm)
   ATP [cytosol] + H2O [cytosol] + Fe2+ [periplasm] → ADP [cytosol] + Fe2+ [cytosol] + H+ [cytosol] + Phosphate [cytosol]
   Genes: WP_061501851.1

28. Iron (Fe+2) transport out via proton antiport (periplasm)
   Fe2+ [cytosol] + H+ [periplasm] → H+ [cytosol] + Fe2+ [periplasm]
   Genes: WP_061500160.1

29. Potassium ABC transporter (periplasm), EC 3.6.3.12
   ATP [cytosol] + H2O [cytosol] + Potassium [periplasm] → ADP [cytosol] + H+ [cytosol] + Potassium [cytosol] + Phosphate [cytosol]
   Genes: WP_061501534.1 and WP_061501536.1 and WP_061501538.1

30. Potassium transport out via proton antiport (periplasm)
   Potassium [cytosol] + H+ [periplasm] → H+ [cytosol] + Potassium [periplasm]
   Genes: WP_061497759.1 or WP_061498968.1 or WP_061502050.1 or WP_061502311.1 or WP_061503641.1

31. Potassium transport in via proton symport (periplasm)
   H+ [periplasm] + Potassium [periplasm] → H+ [cytosol] + Potassium [cytosol]
   Genes: WP_061499450.1

32. Nickle (Ni+2) transport out via proton antiport (periplasm)
   Nickel [cytosol] + H+ [periplasm] → H+ [cytosol] + Nickel [periplasm]
   Genes: WP_061500160.1

33. Nickel (+2) transport in via permease (no H+)
   Nickel [periplasm] → Nickel [cytosol]
   Genes: WP_061499406.1

Genes: WP_061497157.1, WP_061500160.1, WP_061499406.1, WP_061501851.1, WP_061498727.1, WP_061499954.1, WP_061499958.1, WP_061495094.1, WP_061500830.1, WP_061501841.1, WP_061501534.1, WP_061501536.1, WP_061501538.1, WP_061499450.1, WP_061497759.1, WP_061498968.1, WP_061502050.1, WP_061502311.1, WP_061503641.1, WP_061496123.1, WP_061496125.1, WP_061496127.1, WP_061494946.1, WP_061503372.1, WP_061503373.1, WP_061503374.1, WP_061499229.1, WP_061502992.1, WP_061501978.1, WP_061495089.1, WP_061495092.1, WP_061503609.1, WP_061501713.1